Erythritol degradation in Rhizobium oryziradicis

Class: Carbohydrate metabolism. Proteins placed by automatic annotation (unreviewed entries).

Member: L-erythrulose-1-phosphate isomerase (EC 5.3.1.33). Genes: tpiA (BJF95_22980, A0A1Q8ZP97), BJF95_14830 (A0A1Q8ZVR2)
  L-erythrulose 1-phosphate = D-erythrulose 4-phosphate [RHEA:49588]
